# Galactose metabolism - Streptococcus nidrosiense
KEGG pathway snid00052
Organism: Streptococcus nidrosiense (Prokaryotes > Bacteria > Bacilli > Streptococcus)
Projected from a reference pathway through KEGG orthologs, so not all of it need apply to this organism.
Only part of this genome's gene assignments is listed here.
Class: Metabolism > Carbohydrate metabolism

## Galactose degradation, Leloir pathway, galactose => alpha-D-glucose-1P (module M00632, complete in this genome)
Step 1: D-Galactose <=> alpha-D-Galactose (R10619, EC 5.1.3.3). Catalysed by aldose 1-epimerase: AAFQ93_01530.
Step 2: alpha-D-Galactose => alpha-D-Galactose 1-phosphate. Reaction R01092.
Step 3: alpha-D-Galactose 1-phosphate + UDP-glucose <=> UDP-alpha-D-galactose + D-Glucose 1-phosphate. Reaction R00955.
Step 4: UDP-alpha-D-galactose <=> UDP-glucose. UDP-glucose <=> UDP-alpha-D-galactose (R00291, EC 5.1.3.2). Catalysed by UDP-glucose 4-epimerase: galE (AAFQ93_05310).

## Further reactions
D-Tagatose 6-phosphate <=> D-Tagatose 1,6-bisphosphate. D-Tagatose 6-phosphate + ATP <=> D-Tagatose 1,6-bisphosphate + ADP (R03236, EC 2.7.1.11). Catalysed by 6-phosphofructokinase 1: pfkA (AAFQ93_05270).
D-Tagatose 1,6-bisphosphate <=> Glycerone phosphate + D-Glyceraldehyde 3-phosphate (R01069, EC 4.1.2.40). Catalysed by tagatose 1,6-diphosphate aldolase: lacD (AAFQ93_01535), lacD (AAFQ93_07140).
D-Tagatose 6-phosphate <=> D-Tagatose 1,6-bisphosphate. CTP + D-Tagatose 6-phosphate <=> CDP + D-Tagatose 1,6-bisphosphate (R03237, EC 2.7.1.11). Catalysed by 6-phosphofructokinase 1: pfkA.
D-Tagatose 6-phosphate <=> D-Tagatose 1,6-bisphosphate. UTP + D-Tagatose 6-phosphate <=> UDP + D-Tagatose 1,6-bisphosphate (R03238, EC 2.7.1.11). Catalysed by 6-phosphofructokinase 1: pfkA.
D-Tagatose 6-phosphate <=> D-Tagatose 1,6-bisphosphate. ITP + D-Tagatose 6-phosphate <=> IDP + D-Tagatose 1,6-bisphosphate (R03239, EC 2.7.1.11). Catalysed by 6-phosphofructokinase 1: pfkA.
Lactose => alpha-D-Glucose + D-Galactose. Lactose + H2O <=> alpha-D-Glucose + D-Galactose (R01678, EC 3.2.1.23). Catalysed by beta-galactosidase: bgaA (AAFQ93_08925).
alpha-D-Glucose <=> alpha-D-Glucose 6-phosphate. ATP + alpha-D-Glucose <=> ADP + alpha-D-Glucose 6-phosphate (R01786, EC 2.7.1.2). Catalysed by glucokinase: AAFQ93_09015.
Lactose 6'-phosphate => D-Galactose 6-phosphate. Lactose 6'-phosphate + H2O <=> beta-D-Glucose + D-Galactose 6-phosphate (R03256, EC 3.2.1.85). Catalysed by 6-phospho-beta-galactosidase: lacG (AAFQ93_07120).
D-Galactose 6-phosphate <=> D-Tagatose 6-phosphate (R03240, EC 5.3.1.26). Catalysed by galactose-6-phosphate isomerase: lacB (AAFQ93_07150), lacA (AAFQ93_07155).
Galactan => D-Galactose. Galactan + H2O <=> D-Galactose + Galactan (R01105, EC 3.2.1.23). Catalysed by beta-galactosidase: bgaA.
D-Glucose 1-phosphate <=> UDP-glucose. UTP + D-Glucose 1-phosphate <=> Diphosphate + UDP-glucose (R00289, EC 2.7.7.9). Catalysed by UTP--glucose-1-phosphate uridylyltransferase: galU (AAFQ93_02860).

## Modules complete in this genome
Galactose degradation, Leloir pathway, galactose => alpha-D-glucose-1P (M00632)
